N(7)-methylguanine-tRNA biosynthesis in Candidatus Methylospira mobilis

Class: tRNA modification. Proteins placed by automatic annotation (unreviewed entries).

Member: tRNA (guanine(46)-N(7))-methyltransferase (EC 2.1.1.33). Genes: trmB (F6R98_04110, A0A5Q0BJC9)
  guanosine(46) in tRNA + S-adenosyl-L-methionine = N(7)-methylguanosine(46) in tRNA + S-adenosyl-L-homocysteine [RHEA:42708]
